Organism: Capsella rubella

Inferred computationally, by protein orthology, from the curated rice pathway; names of forms and residue numbers follow that pathway's proteins.

Steps in order:

1. aspartate kinase
Reaction: L-Asp + ATP -> L-aspartyl-4-phosphate + ADP
Location: cytosol
Catalysed by: aspartate kinase, aspartate kinase activity (EC 2.7.2.4)
Where:
  L-Asp = L-aspartate(1-)
  L-aspartyl-4-phosphate = 4-phospho-L-aspartic acid
  aspartate kinase = any of Homologues of aspartokinase (LOC_OS03G63330.1), Homologues of bifunctional aspartokinase/homoserine dehydrogenase (LOC_OS08G25390.1)
  Homologues of aspartokinase (LOC_OS03G63330.1) = any of Carubv10000635m, Carubv10003334m, Carubv10015842m
  Homologues of bifunctional aspartokinase/homoserine dehydrogenase (LOC_OS08G25390.1) = any of Carubv10008251m, Carubv10004092m
Next: step 2
Leads on, in another pathway, to: aspartate-semialdehyde dehydrogenase plastidic

2. aspartate-semialdehyde dehydrogenase
Reaction: L-aspartyl-4-phosphate + NADPH + H+ -> L-aspartate-semialdehyde + NADP+ + Pi
Location: cytosol
Catalysed by: aspartate-semialdehyde dehydrogenase, aspartate-semialdehyde dehydrogenase (NADP+) activity (EC 1.2.1.11)
Where:
  L-aspartate-semialdehyde = L-aspartic 4-semialdehyde
  aspartate-semialdehyde dehydrogenase = any of Carubv10013854m, Carubv10009340m
Next: step 3
Leads on, in another pathway, to: homoserine dehydrogenase

3. dihydrodipicolinate synthase
Reaction: L-aspartate-semialdehyde + PYR -> L-2,3-dihydrodipicolinate + 2 H2O
Location: cytosol
Catalysed by: Homologues of dihydrodipicolinate synthase (LOC_OS04G48540.1), 4-hydroxy-tetrahydrodipicolinate synthase activity (EC 4.3.3.7)
Where:
  PYR = pyruvate
  L-2,3-dihydrodipicolinate = (S)-2,3-dihydrodipicolinic acid
  Homologues of dihydrodipicolinate synthase (LOC_OS04G48540.1) = any of Carubv10017487m, Carubv10023487m
Next: step 4
Leads on, in another pathway, to: dihydrodipicolinate reductase plastidic

4. dihydrodipicolinate reductase
Reaction: L-2,3-dihydrodipicolinate + NAD(P)H + H+ -> tetrahydrodipicolinate + NAD(P)+
Location: cytosol
Catalysed by: dihydrodipicolinate reductase, 4-hydroxy-tetrahydrodipicolinate reductase activity (EC 1.17.1.8)
Where:
  NAD(P)H = any of NADH, NADPH
  tetrahydrodipicolinate = (S)-2,3,4,5-tetrahydrodipicolinate(2-)
  NAD(P)+ = any of NAD+, NADP+
  dihydrodipicolinate reductase = any of Carubv10026878m, Carubv10013854m, Homologues of dihydrodipicolinate reductase (LOC_OS02G24020.1), Carubv10004859m, Homologues of glyceraldehyde-3-phosphate dehydrogenase (LOC_OS04G40950.1), Homologues of glyceraldehyde-3-phosphate dehydrogenase (LOC_OS08G03290.1)
  Homologues of dihydrodipicolinate reductase (LOC_OS02G24020.1) = any of Carubv10023537m, Carubv10017555m
  Homologues of glyceraldehyde-3-phosphate dehydrogenase (LOC_OS04G40950.1) = any of Carubv10020208m, Carubv10009662m, Carubv10013953m, Carubv10009227m
  Homologues of glyceraldehyde-3-phosphate dehydrogenase (LOC_OS08G03290.1) = any of Carubv10020208m, Carubv10009662m, Carubv10013953m, Carubv10009227m
Leads on, in another pathway, to: diaminopimelate aminotransferase plastidic

5. diaminopimelate epimerase
Reaction: L,L-diaminopimelate -> meso-diaminopimelate
Location: cytosol
Catalysed by: Carubv10017356m, diaminopimelate epimerase activity (EC 5.1.1.7)
Where:
  L,L-diaminopimelate = LL-2,6-diaminopimelic acid
  meso-diaminopimelate = meso-2,6-diaminopimelic acid
Next: step 6
Leads on, in another pathway, to: diaminopimelate decarboxylase plastidic

6. diaminopimelate decarboxylase
Reaction: meso-diaminopimelate -> CO2 + L-Lys
Location: cytosol
Catalysed by: Homologues of pyridoxal-dependent decarboxylase protein (LOC_OS02G24354.1), diaminopimelate decarboxylase activity (EC 4.1.1.20)
Where:
  L-Lys = L-lysinium(1+)
  Homologues of pyridoxal-dependent decarboxylase protein (LOC_OS02G24354.1) = any of Carubv10008967m, Carubv10000820m

Genes (20): Carubv10000635m, Carubv10000820m, Carubv10003334m, Carubv10004092m, Carubv10004859m, Carubv10008251m, Carubv10008967m, Carubv10009227m, Carubv10009340m, Carubv10009662m, Carubv10013854m, Carubv10013953m, Carubv10015842m, Carubv10017356m, Carubv10017487m, Carubv10017555m, Carubv10020208m, Carubv10023487m, Carubv10023537m, Carubv10026878m

Pathway: Lysine biosynthesis I
Plant Reactome R-CRU-1119273; GO: obsolete L-lysine biosynthetic process via diaminopimelate and N-succinyl-2-amino-6-ketopimelate (GO:0033359)

Part of: Amino acid biosynthesis